# Renal cell carcinoma - Nomascus leucogenys (northern white-cheeked gibbon)
KEGG pathway nle05211
Organism: Nomascus leucogenys (northern white-cheeked gibbon) (Eukaryotes > Animals > Mammals > Primates)
Projected from a reference pathway through KEGG orthologs, so not all of it need apply to this organism.
Class: Human Diseases > Cancer: specific types

Renal cell cancer (RCC) accounts for ~3% of human malignancies and its incidence appears to be rising. Although most cases of RCC seem to occur sporadically, an inherited predisposition to renal cancer accounts for 1-4% of cases. RCC is not a single disease, it has several morphological subtypes. Conventional RCC (clear cell RCC) accounts for ~80% of cases, followed by papillary RCC (10-15%), chromophobe RCC (5%), and collecting duct RCC (<1%). Genes potentially involved in sporadic neoplasms of each particular type are VHL, MET, BHD, and FH respectively. In the absence of VHL, hypoxia-inducible factor alpha (HIF-alpha) accumulates, leading to production of several growth factors, including vascular endothelial growth factor and platelet-derived growth factor. Activated MET mediates a number of biological effects including motility, invasion of extracellular matrix, cellular transformation, prevention of apoptosis and metastasis formation. Loss of functional FH leads to accumulation of fumarate in the cell, triggering inhibition of HPH and preventing targeted pVHL-mediated degradation of HIF-alpha. BHD mutations cause the Birt-Hogg-Dube syndrome and its associated chromophobe, hybrid oncocytic, and conventional (clear cell) RCC.

Interactions and regulation (reference wiring, genes placed by orthology)
* EP300/CREBBP binds HIF1A/EPAS1.
* HIF1A/EPAS1 induces expression of SLC2A1, VEGFA, TGFB1/TGFB2/TGFB3, PDGFB and TGFA.
* EGLN3/EGLN1/EGLN2 activates HIF1A/EPAS1.
* ARNT/ARNT2 binds HIF1A/EPAS1.
* HGF activates MET.
* MET activates GAB1 by phosphorylation.
* MET activates GRB2.
* GRB2 activates SOS1/SOS2.
* GAB1 activates PIK3CA group (PIK3CA, PIK3CD, PIK3CB, PIK3R1, PIK3R3, PIK3R2), CRKL/CRK, PTPN11/100605369 [PTPN11] and GRB2.
* PTPN11/100605369 [PTPN11] acts indirectly on MAPK1/MAPK3.
* MAPK1/MAPK3 activates ETS1 and JUN by phosphorylation.
* CRKL/CRK activates RAPGEF1.
* RAPGEF1 activates RAP1A/RAP1B.
* PIK3CA group acts indirectly on AKT3/AKT2/AKT1.
* AKT3/AKT2/AKT1 inhibits BAD.
* BRAF/RAF1/ARAF activates MAP2K1/MAP2K2 by phosphorylation.
* MAP2K1/MAP2K2 activates MAPK1/MAPK3 by phosphorylation.
* RAC1 activates PAK1 group (PAK1, PAK2, PAK3, PAK4, PAK5, PAK6).
* CDC42 activates PAK1 group.
* Fumarate inhibits EGLN3/EGLN1/EGLN2.

Genes
* HIF1A (100588621): hypoxia-inducible factor 1-alpha isoform X2 [K08268]
* EPAS1 (100606638): endothelial PAS domain-containing protein 1 [K09095]
* EGLN3 (100591967): egl nine homolog 3 isoform X1 [K09592; EC 1.14.11.29]
* EGLN1 (100594374): egl nine homolog 1 isoform X1 [K09592; EC 1.14.11.29]
* EGLN2 (100584172): egl nine homolog 2 [K09592; EC 1.14.11.29]
* VHL (100600696): von Hippel-Lindau disease tumor suppressor isoform X2 [K03871]
* 100581166: elongin-C-like [K03872]
* ELOC (100596876): elongin-C isoform X1 [K03872]
* 100604447: elongin-B [K03873]
* ELOB (100584170): elongin-B [K03873]
* RBX1 (100596079): E3 ubiquitin-protein ligase RBX1 isoform X1 [K03868; EC 2.3.2.32]
* CUL2 (100593391): cullin-2 isoform X1 [K03870]
* ARNT (100579793): aryl hydrocarbon receptor nuclear translocator isoform X3 [K09097]
* ARNT2 (100589784): aryl hydrocarbon receptor nuclear translocator 2 isoform X1 [K15589]
* EP300 (100589381): histone acetyltransferase p300 [K04498; EC 2.3.1.48]
* CREBBP (100596998): CREB-binding protein isoform X1 [K04498; EC 2.3.1.48]
* SLC2A1 (100594511): solute carrier family 2, facilitated glucose transporter member 1 [K07299]
* VEGFA (100601396): vascular endothelial growth factor A isoform X1 [K05448]
* TGFB1 (100581386): transforming growth factor beta-1 proprotein isoform X2 [K13375]
* TGFB2 (100596183): transforming growth factor beta-2 proprotein isoform X1 [K13376]
* TGFB3 (100591391): transforming growth factor beta-3 proprotein [K13377]
* PDGFB (100586714): platelet-derived growth factor subunit B [K17386]
* TGFA (100607585): protransforming growth factor alpha isoform X3 [K08774]
* HGF (100586296): hepatocyte growth factor isoform X1 [K05460]
* MET (100597172): hepatocyte growth factor receptor isoform X3 [K05099; EC 2.7.10.1]
* GAB1 (100600534): GRB2-associated-binding protein 1 isoform X4 [K09593]
* PIK3CA (100588218): phosphatidylinositol 4,5-bisphosphate 3-kinase catalytic subunit alpha isoform [K00922; EC 2.7.1.153]
* PIK3CD (100580872): phosphatidylinositol 4,5-bisphosphate 3-kinase catalytic subunit delta isoform isoform X1 [K00922; EC 2.7.1.153]
* PIK3CB (100584384): phosphatidylinositol 4,5-bisphosphate 3-kinase catalytic subunit beta isoform isoform X1 [K00922; EC 2.7.1.153]
* PIK3R1 (100605788): phosphatidylinositol 3-kinase regulatory subunit alpha isoform X1 [K02649]
* PIK3R3 (100591270): phosphatidylinositol 3-kinase regulatory subunit gamma isoform X1 [K02649]
* PIK3R2 (100599301): phosphatidylinositol 3-kinase regulatory subunit beta [K02649]
* AKT3 (100604331): RAC-gamma serine/threonine-protein kinase isoform X1 [K04456; EC 2.7.11.1]
* AKT2 (100587864): RAC-beta serine/threonine-protein kinase isoform X1 [K04456; EC 2.7.11.1]
* AKT1 (100587109): RAC-alpha serine/threonine-protein kinase [K04456; EC 2.7.11.1]
* BAD (101178725): bcl2-associated agonist of cell death [K02158]
* CRKL (100595820): crk-like protein [K04438]
* CRK (100601245): adapter molecule crk isoform X1 [K04438]
* RAPGEF1 (100603139): rap guanine nucleotide exchange factor 1 isoform X1 [K06277]
* RAP1A (100603891): ras-related protein Rap-1A [K04353]
* RAP1B (100593411): ras-related protein Rap-1b [K07836]
* PTPN11 (100602671): tyrosine-protein phosphatase non-receptor type 11 isoform X1 [K07293; EC 3.1.3.48]
* 100605369: LOW QUALITY PROTEIN: tyrosine-protein phosphatase non-receptor type 11-like [K07293; EC 3.1.3.48]
* GRB2 (100588468): growth factor receptor-bound protein 2 [K04364]
* SOS1 (100590165): son of sevenless homolog 1 isoform X1 [K03099]
* SOS2 (100600495): LOW QUALITY PROTEIN: son of sevenless homolog 2 [K03099]
* HRAS (100595274): GTPase HRas isoform X1 [K02833]
* KRAS (100593773): GTPase KRas isoform X1 [K07827]
* NRAS (100592103): GTPase NRas [K07828]
* ARAF (100595311): serine/threonine-protein kinase A-Raf [K08845; EC 2.7.11.1]
* BRAF (100582848): serine/threonine-protein kinase B-raf isoform X2 [K04365; EC 2.7.11.1]
* RAF1 (100582599): RAF proto-oncogene serine/threonine-protein kinase isoform X1 [K04366; EC 2.7.11.1]
* MAP2K1 (100579506): dual specificity mitogen-activated protein kinase kinase 1 [K04368; EC 2.7.12.2]
* MAP2K2 (100591827): dual specificity mitogen-activated protein kinase kinase 2 [K04369; EC 2.7.12.2]
* MAPK1 (100600574): mitogen-activated protein kinase 1 [K04371; EC 2.7.11.24]
* MAPK3 (100584480): mitogen-activated protein kinase 3 [K04371; EC 2.7.11.24]
* ETS1 (100606580): protein C-ets-1 isoform X2 [K02678]
* JUN (100586501): transcription factor AP-1 [K04448]
* RAC1 (100604516): ras-related C3 botulinum toxin substrate 1 [K04392]
* CDC42 (100605245): cell division control protein 42 homolog isoform X1 [K04393]
* PAK1 (100588769): serine/threonine-protein kinase PAK 1 isoform X2 [K04409; EC 2.7.11.1]
* PAK2 (100601244): serine/threonine-protein kinase PAK 2 [K04410; EC 2.7.11.1]
* PAK3 (100592637): serine/threonine-protein kinase PAK 3 isoform X2 [K05733; EC 2.7.11.1]
* PAK4 (100597455): serine/threonine-protein kinase PAK 4 isoform X1 [K05734; EC 2.7.11.1]
* PAK5 (100579630): serine/threonine-protein kinase PAK 5 isoform X1 [K05736; EC 2.7.11.1]
* PAK6 (100579258): serine/threonine-protein kinase PAK 6 [K05735; EC 2.7.11.1]
* PRCC (100583676): proline-rich protein PRCC isoform X3 [K13105]
* TFE3 (100604394): transcription factor E3 isoform X1 [K09105]
* CDKN1A (100599083): cyclin-dependent kinase inhibitor 1 [K06625]
* FH (100600492): fumarate hydratase, mitochondrial isoform X1 [K01679; EC 4.2.1.2]
* FLCN (100598314): folliculin [K09594]

Compounds on the reference map, across all species
Oxygen; Fumarate; (S)-Malate

Related pathways
* Citrate cycle (TCA cycle); MAPK signaling pathway; HIF-1 signaling pathway; Ubiquitin mediated proteolysis; TGF-beta signaling pathway; VEGF signaling pathway
